Dhx37
Organism: Rattus norvegicus (translated from human by orthology)
Identifier: D4A1R0

Regulation collected from pathway and interaction resources:
1. Myc (Myc proto-oncogene protein) activates Dhx37 [SPIKE; PMID 17093053]
2. A6IUK8 regulates transcription of Dhx37 [HTRIdb; PMID 21245298]
3. Binding partners, no direction known: Plxna2 [HPRD, SPIKE; PMID 12421765, 17145710]